Organism: Petunia axillaris
Source: MapMan bin assignment (PLAZA 5.0)

Oxidoreductase (2):
Peaxi162Scf00045g02438, Peaxi162Scf00111g00628

Isomerase (1):
Peaxi162Scf01333g00016

Isomerase (2):
Peaxi162Scf01013g00127, Peaxi162Scf00268g01017

Isomerase (8):
Peaxi162Scf00072g00615, Peaxi162Scf00151g00016, Peaxi162Scf00353g00024, Peaxi162Scf00051g01111, Peaxi162Scf00015g00038, Peaxi162Scf00051g00109, Peaxi162Scf00101g00813, Peaxi162Scf00270g00824

Isomerase (3):
Peaxi162Scf01333g00016, Peaxi162Scf00389g00918, Peaxi162Scf00673g00127

Isomerase (2):
Peaxi162Scf00071g00438, Peaxi162Scf00673g00127

MapMan bin: Protein modification > cysteine disulfide formation > endoplasmic reticulum
Identifier: 18.12.1
Parent bin: Protein modification > cysteine disulfide formation
Child terms with annotated genes: Protein modification > cysteine disulfide formation > endoplasmic reticulum > thiol-disulfide oxidoreductase (ERO) (2); Protein modification > cysteine disulfide formation > endoplasmic reticulum > protein disulfide isomerase (PDI-M) (1); Protein modification > cysteine disulfide formation > endoplasmic reticulum > protein disulfide isomerase (PDI-B) (2); Protein modification > cysteine disulfide formation > endoplasmic reticulum > protein disulfide isomerase (PDI-L) (8); Protein modification > cysteine disulfide formation > endoplasmic reticulum > protein disulfide isomerase (PDI-A) (3); Protein modification > cysteine disulfide formation > endoplasmic reticulum > protein disulfide isomerase (PDI-S) (2)
